Tyrosine metabolism in Nitratireductor basaltis RR3 28
Subsystem of EMBL GEMs Nitratireductor basaltis RR3 28, a genome-scale metabolic model of Nitratireductor basaltis RR3 28. It holds 6 reactions and 4 genes.
The model file names no subsystems; reactions are grouped by the subsystem or pathway that their identifiers have in BiGG, VMH, KEGG or MetaCyc, so a group may be only a fragment of its pathway.

1. 4 Hydroxyphenylpyruvateoxygen oxidoreductase, EC 1.13.11.27
   3-(4-Hydroxyphenyl)pyruvate + O2 → CO2 + Homogentisate  (cytosol)
   Genes: WP_075997628.1

2. Homogentisateoxygen 1 2 oxidoreductase  decyclizing, EC 1.13.11.5
   O2 + Homogentisate → H+ + 4 Maleylacetoacetate  (cytosol)
   Genes: WP_075997754.1

3. Maleylacetoacetate isomerase, EC 5.2.1.2
   4 Maleylacetoacetate → 4 Fumarylacetoacetate  (cytosol)
   Genes: WP_075998247.1

4. Fumarylacetoacetase, EC 3.7.1.2
   H2O + 4 Fumarylacetoacetate → Acetoacetate + Fumarate + H+  (cytosol)

5. 4 carboxy 2 hydroxymuconate 6 semialdehyde dehydrogenase, EC 1.2.1.60
   H2O + NAD+ + 2-Hydroxy-5-carboxymethylmuconate-Semialdehyde → 2 H+ + NADH + 5-Carboxymethyl-2-hydroxymuconate  (cytosol)

6. 2-hydroxyhepta-2,4-diene-1,7-dioate isomerase
   2-Hydroxyhepta-2-4-dienedioate ⇌ 2-Oxohept-3-ene-1,7-dioate  (cytosol)
   Genes: WP_075996891.1